EMBL GEMs Algoriphagus alkaliphilus DSM 22703: Folate Metabolism
Organism: Algoriphagus alkaliphilus DSM 22703
13 reactions and 12 genes.
The model file names no subsystems; reactions are grouped by the subsystem or pathway that their identifiers have in BiGG, VMH, KEGG or MetaCyc, so a group may be only a fragment of its pathway.

1. Alkaline phosphatase  Dihydroneopterin, EC 3.1.3.1
   2-Amino-4-hydroxy-6-(erythro-1,2,3-trihydroxypropyl)dihydropteridine triphosphate + 3 H2O → Dihydroneopterin + 2 H+ + 3 Phosphate  (cytosol)
   Genes: WP_092728612.1

2. Dihydrofolate reductase
   7,8-Dihydrofolate + Nicotinamide adenine dinucleotide phosphate ⇌ Nicotinamide adenine dinucleotide phosphate - reduced + Folate  (cytosol)
   Genes: WP_092728721.1

3. Glycolaldehyde dehydrogenase, EC 1.2.1.21
   Glycolaldehyde + H2O + Nicotinamide adenine dinucleotide → Glycolate + 2 H+ + Nicotinamide adenine dinucleotide - reduced  (cytosol)
   Genes: WP_092733216.1

4. 2-amino-4-hydroxy-6-hydroxymethyldihydropteridine diphosphokinase
   ATP + 2 Amino 4 hydroxy 6 hydroxymethyl 7 8 dihydropteridine → AMP + H+ + 2 Amino 4 hydroxy 6 hydroxymethyl 7 8 dihydropteridine diphosphate  (cytosol)
   Genes: WP_092731021.1

5. Dihydropteroate synthase, EC 2.5.1.15
   4-Aminobenzoate + 2 Amino 4 hydroxy 6 hydroxymethyl 7 8 dihydropteridine diphosphate → Dihydropteroate + Diphosphate  (cytosol)
   Genes: WP_092729203.1

6. Methylenetetrahydrofolate dehydrogenase (NADP), EC 1.5.1.5
   5,10-Methylenetetrahydrofolate + Nicotinamide adenine dinucleotide phosphate ⇌ 5,10-Methenyltetrahydrofolate + Nicotinamide adenine dinucleotide phosphate - reduced  (cytosol)
   Genes: WP_092731687.1

7. Methenyltetrahydrofolate cyclohydrolase, EC 3.5.4.9
   H2O + 5,10-Methenyltetrahydrofolate ⇌ 10-Formyltetrahydrofolate + H+  (cytosol)
   Genes: WP_092730554.1 or WP_092731687.1

8. Formyltetrahydrofolate deformylase, EC 3.5.1.10
   10-Formyltetrahydrofolate + H2O → Formate + H+ + 5,6,7,8-Tetrahydrofolate  (cytosol)
   Genes: WP_092727971.1

9. Formate-tetrahydrofolate ligase, EC 6.3.4.3
   ATP + Formate + 5,6,7,8-Tetrahydrofolate → 10-Formyltetrahydrofolate + ADP + Phosphate  (cytosol)
   Genes: WP_092730554.1

10. Tetrahydrofolate aminomethyltransferase, EC 2.1.2.10
   H2O + 5,10-Methenyltetrahydrofolate → 5-Formyltetrahydrofolate + H+  (cytosol)
   Genes: WP_092727952.1

11. 5 formethyltetrahydrofolate cyclo ligase, EC 6.3.3.2
   5-Formyltetrahydrofolate + ATP → ADP + 5,10-Methenyltetrahydrofolate + Phosphate  (cytosol)
   Genes: WP_092729110.1

12. Methylenetetrahydrofolate dehydrogenase  NAD, EC 1.5.1.15
   5,10-Methylenetetrahydrofolate + Nicotinamide adenine dinucleotide → 5,10-Methenyltetrahydrofolate + Nicotinamide adenine dinucleotide - reduced  (cytosol)
   Genes: WP_092729225.1

13. 5 10 methylenetetrahydrofolatereductase  NADPH, EC 1.5.1.20
   2 H+ + 5,10-Methylenetetrahydrofolate + Nicotinamide adenine dinucleotide phosphate - reduced → 5-Methyltetrahydrofolate + Nicotinamide adenine dinucleotide phosphate  (cytosol)
   Genes: WP_092732574.1